Type X secretion system in Pseudodesulfovibrio aespoeensis Aspo-2

Genome GCF_000176915.2 (Thermodesulfobacteriota); 2 of 6 orthologous groups present.

- ChiX, Type X secretion system peptidoglycan hydrolase component ChiX (COG6078): DAES_RS03855 (WP_013513724.1, 213 aa), DAES_RS10460 (WP_013514995.1, 227 aa)
- ChiY, Type X secretion system inner membrane spanin ChiY, DUF2570 family (COG6079): DAES_RS16820 (WP_157864788.1, 135 aa)
Not found in this genome: ChiW (COG6077), ChiZ (COG6080), LydA (COG6081), ZliS (COG3926)
